A KEGG organism pathway
Organism: Vreelandella olivaria (Prokaryotes > Bacteria > other Gammaproteobacteria > Vreelandella)
The steps and any description are KEGG's general ones. This genome's genes are matched to them by orthology.

Reaction sequence 1
Step 1: L-Glutamate => L-Glutamyl-tRNA(Glu). tRNA(Glu) + L-Glutamate + ATP <=> L-Glutamyl-tRNA(Glu) + Diphosphate + AMP (R05578, EC 6.1.1.17). Catalysed by glutamyl-tRNA synthetase: HORIV_18660.
Step 2: L-Glutamyl-tRNA(Glu) => (S)-4-Amino-5-oxopentanoate. L-Glutamyl-tRNA(Glu) + NADPH + H+ <=> (S)-4-Amino-5-oxopentanoate + tRNA(Glu) + NADP+ (R04109, EC 1.2.1.70). Catalysed by glutamyl-tRNA reductase: hemA (HORIV_47930).
Step 3: (S)-4-Amino-5-oxopentanoate => 5-Aminolevulinate. 5-Aminolevulinate <=> (S)-4-Amino-5-oxopentanoate (R02272, EC 5.4.3.8). Catalysed by glutamate-1-semialdehyde 2,1-aminomutase: hemL (HORIV_73590).
Step 4: 5-Aminolevulinate => Porphobilinogen. 2 5-Aminolevulinate <=> Porphobilinogen + 2 H2O (R00036, EC 4.2.1.24). Catalysed by porphobilinogen synthase: HORIV_40830, HORIV_55700.
Step 5: Porphobilinogen => Hydroxymethylbilane. 4 Porphobilinogen + H2O <=> Hydroxymethylbilane + 4 Ammonia (R00084, EC 2.5.1.61). Catalysed by hydroxymethylbilane synthase: hemC (HORIV_70010).
Step 6: Hydroxymethylbilane => Uroporphyrinogen III. Hydroxymethylbilane <=> Uroporphyrinogen III + H2O (R03165, EC 4.2.1.75). Catalysed by uroporphyrinogen-III synthase: hemD (HORIV_70020).
Step 7: Uroporphyrinogen III => Coproporphyrinogen III. Uroporphyrinogen III <=> Coproporphyrinogen III + 4 CO2 (R03197, EC 4.1.1.37). Catalysed by uroporphyrinogen decarboxylase: hemE (HORIV_68620).
Step 8: Coproporphyrinogen III => Protoporphyrinogen IX. Coproporphyrinogen III + Oxygen <=> Protoporphyrinogen IX + 2 CO2 + 2 H2O (R03220, EC 1.3.3.3). Catalysed by coproporphyrinogen III oxidase: HORIV_09270. Alternatively: Coproporphyrinogen III + 2 S-Adenosyl-L-methionine <=> Protoporphyrinogen IX + 2 CO2 + 2 L-Methionine + 2 5'-Deoxyadenosine (R06895, EC 1.3.98.3). Catalysed by oxygen-independent coproporphyrinogen III oxidase: HORIV_37740, HORIV_54690.
Step 9: Protoporphyrinogen IX => Protoporphyrin. Protoporphyrinogen IX + 3 Acceptor <=> Protoporphyrin + 3 Reduced acceptor (R12605, EC 1.3.99.-). Catalysed by protoporphyrinogen IX oxidase: HORIV_73570, HORIV_42130.
Step 10: Protoporphyrin => Heme. Protoporphyrin + Fe2+ <=> Heme + 2 H+ (R00310, EC 4.98.1.1). Catalysed by protoporphyrin/coproporphyrin ferrochelatase: HORIV_45630.

Reaction sequence 2
Step 1: Cob(II)yrinate a,c diamide => Adenosyl cobyrinate a,c diamide. 2 ATP + 2 Cob(II)yrinate a,c diamide + [Reduced NADPH---hemoprotein reductase] <=> 2 Triphosphate + 2 Adenosyl cobyrinate a,c diamide + [Oxidized NADPH---hemoprotein reductase] (R12184, EC 2.5.1.17). Catalysed by cob(I)alamin adenosyltransferase: HORIV_40660, btuR (HORIV_25550).
Step 2: Adenosyl cobyrinate a,c diamide => Adenosyl cobyrinate hexaamide. Adenosyl cobyrinate a,c diamide + 4 L-Glutamine + 4 ATP + 4 H2O <=> Adenosyl cobyrinate hexaamide + 4 L-Glutamate + 4 Orthophosphate + 4 ADP (R05225, EC 6.3.5.10). Catalysed by adenosylcobyric acid synthase: cobQ (HORIV_39850).
Step 3: Adenosyl cobyrinate hexaamide => Adenosyl cobinamide. ATP + Adenosyl cobyrinate hexaamide + (R)-1-Aminopropan-2-ol <=> ADP + Orthophosphate + Adenosyl cobinamide (R07302, EC 6.3.1.10). Catalysed by adenosylcobinamide-phosphate synthase: HORIV_41020.
Step 4: Adenosyl cobinamide => Adenosyl cobinamide phosphate. Adenosyl cobinamide + ATP <=> Adenosyl cobinamide phosphate + ADP (R05221, EC 2.7.1.156). Catalysed by adenosylcobinamide kinase / adenosylcobinamide-phosphate guanylyltransferase: HORIV_40960, HORIV_41000. Alternatively: Adenosyl cobinamide + GTP <=> Adenosyl cobinamide phosphate + GDP (R06558, EC 2.7.1.156). Catalysed by adenosylcobinamide kinase / adenosylcobinamide-phosphate guanylyltransferase: HORIV_40960, HORIV_41000.
* Alternative to steps 3-4: Adenosyl cobyrinate hexaamide => Adenosyl cobinamide phosphate. Adenosyl cobyrinate hexaamide + D-1-Aminopropan-2-ol O-phosphate + ATP <=> Adenosyl cobinamide phosphate + ADP + Orthophosphate (R06529, EC 6.3.1.10). Catalysed by adenosylcobinamide-phosphate synthase: HORIV_41020.
Step 5: Adenosyl cobinamide phosphate => Adenosine-GDP-cobinamide. Adenosyl cobinamide phosphate + GTP <=> Adenosine-GDP-cobinamide + Diphosphate (R05222, EC 2.7.7.62). Catalysed by adenosylcobinamide kinase / adenosylcobinamide-phosphate guanylyltransferase: HORIV_40960, HORIV_41000.
Step 6: New starting compound: Dimethylbenzimidazole => N1-(5-Phospho-alpha-D-ribosyl)-5,6-dimethylbenzimidazole. Nicotinate D-ribonucleotide + Dimethylbenzimidazole <=> Nicotinate + N1-(5-Phospho-alpha-D-ribosyl)-5,6-dimethylbenzimidazole + H+ (R04148, EC 2.4.2.21). Catalysed by nicotinate-nucleotide--dimethylbenzimidazole phosphoribosyltransferase: cobT (HORIV_41030).
Step 7: N1-(5-Phospho-alpha-D-ribosyl)-5,6-dimethylbenzimidazole => alpha-Ribazole. N1-(5-Phospho-alpha-D-ribosyl)-5,6-dimethylbenzimidazole + H2O <=> alpha-Ribazole + Orthophosphate (R04594, EC 3.1.3.73). Catalysed by alpha-ribazole phosphatase: HORIV_40980, HORIV_04030.
Step 8: Adenosine-GDP-cobinamide + alpha-Ribazole => Cobamide coenzyme. Cobamide coenzyme + GMP <=> Adenosine-GDP-cobinamide + alpha-Ribazole (R05223, EC 2.7.8.26). Catalysed by adenosylcobinamide-GDP ribazoletransferase: cobS (HORIV_40990).

Reaction sequence 3 (genes listed for only part of it)
Step 1: Uroporphyrinogen III => Precorrin 2. 2 S-Adenosyl-L-methionine + Uroporphyrinogen III <=> 2 S-Adenosyl-L-homocysteine + Precorrin 2 (R03194, EC 2.1.1.107). Catalysed by uroporphyrin-III C-methyltransferase: HORIV_15500, HORIV_32020; uroporphyrin-III C-methyltransferase: HORIV_70040.
Step 2: Precorrin 2 => Precorrin 3A. S-Adenosyl-L-methionine + Precorrin 2 <=> S-Adenosyl-L-homocysteine + Precorrin 3A + H+ (R03948, EC 2.1.1.130). Catalysed by precorrin-2/cobalt-factor-2 C20-methyltransferase: cobI (HORIV_40520).
Step 3: Precorrin 3A => Precorrin 3B. Reaction R05217. No gene is listed for this step.
Step 4: Precorrin 3B => Precorrin 4. S-Adenosyl-L-methionine + Precorrin 3B <=> S-Adenosyl-L-homocysteine + Precorrin 4 (R05180, EC 2.1.1.131). Catalysed by precorrin-3B C17-methyltransferase / cobalt-factor III methyltransferase: cobJ (HORIV_40510).
Step 5: Precorrin 4 => Precorrin 5. S-Adenosyl-L-methionine + Precorrin 4 <=> S-Adenosyl-L-homocysteine + Precorrin 5 (R05181, EC 2.1.1.133). Catalysed by precorrin-4/cobalt-precorrin-4 C11-methyltransferase: HORIV_40470.
Step 6: Precorrin 5 => Precorrin 6X. Precorrin 6X + Acetate + S-Adenosyl-L-homocysteine <=> Precorrin 5 + S-Adenosyl-L-methionine + H2O (R05219, EC 2.1.1.152). Catalysed by precorrin-6A synthase: HORIV_40460.
Step 7: Precorrin 6X => Precorrin 6Y. Precorrin 6Y + NADP+ <=> Precorrin 6X + NADPH + H+ (R05150, EC 1.3.1.54). Catalysed by precorrin-6A/cobalt-precorrin-6A reductase: HORIV_40490.
Step 8: Precorrin 6Y => Precorrin 8X. 2 S-Adenosyl-L-methionine + Precorrin 6Y <=> 2 S-Adenosyl-L-homocysteine + Precorrin 8X + CO2 (R05149, EC 2.1.1.132). Catalysed by precorrin-6B C5,15-methyltransferase / cobalt-precorrin-6B C5,C15-methyltransferase: HORIV_40480.
Step 9: Precorrin 8X <=> Hydrogenobyrinate (R05177, EC 5.4.99.61). Catalysed by precorrin-8X/cobalt-precorrin-8 methylmutase: HORIV_40540.
Step 10: Hydrogenobyrinate => Hydrogenobyrinate a,c diamide. Hydrogenobyrinate + 2 L-Glutamine + 2 ATP + 2 H2O <=> Hydrogenobyrinate a,c diamide + 2 Orthophosphate + 2 L-Glutamate + 2 ADP (R05224, EC 6.3.5.9). Catalysed by cobyrinic acid a,c-diamide synthase: HORIV_40640.
Step 11: Hydrogenobyrinate a,c diamide => Cob(II)yrinate a,c diamide. Hydrogenobyrinate a,c diamide + Cobalt ion + ATP + H2O <=> Cob(II)yrinate a,c diamide + Orthophosphate + ADP + H+ (R05227, EC 6.6.1.2). Catalysed by cobaltochelatase CobN: HORIV_40580.

Reaction sequence 4 (genes listed for only part of it)
Step 1: Uroporphyrinogen III => Precorrin 2. Reaction R03194 (HORIV_15500, HORIV_32020, HORIV_70040), as in step 1 of reaction sequence 3.
Step 2: Precorrin 2 => Sirohydrochlorin. Reaction R03947. No gene is listed for this step.
Step 3: Sirohydrochlorin => Cobalt-sirohydrochlorin. Reaction R05807. No gene is listed for this step.
Step 4: Cobalt-sirohydrochlorin => Cobalt-factor III. Cobalt-sirohydrochlorin + S-Adenosyl-L-methionine <=> Cobalt-factor III + S-Adenosyl-L-homocysteine (R05808, EC 2.1.1.151). Catalysed by precorrin-2/cobalt-factor-2 C20-methyltransferase: cobI.
Step 5: Cobalt-factor III => Cobalt-precorrin 4. S-Adenosyl-L-methionine + Cobalt-factor III + Reduced acceptor <=> S-Adenosyl-L-homocysteine + Cobalt-precorrin 4 + Acceptor (R11580, EC 2.1.1.272). Catalysed by precorrin-3B C17-methyltransferase / cobalt-factor III methyltransferase: cobJ.
Step 6: Cobalt-precorrin 4 => Cobalt-precorrin 5A. Cobalt-precorrin 4 + S-Adenosyl-L-methionine <=> Cobalt-precorrin 5A + S-Adenosyl-L-homocysteine (R05810, EC 2.1.1.271). Catalysed by precorrin-4/cobalt-precorrin-4 C11-methyltransferase: HORIV_40470.
Step 7: Cobalt-precorrin 5A => Cobalt-precorrin 5B. Reaction R07772. No gene is listed for this step.
Step 8: Cobalt-precorrin 5B => Cobalt-precorrin 6. Reaction R07773. No gene is listed for this step.
Step 9: Cobalt-precorrin 6 => Cobalt-dihydro-precorrin 6. Cobalt-precorrin 6 + NADH + H+ <=> Cobalt-dihydro-precorrin 6 + NAD+ (R05812, EC 1.3.1.106). Catalysed by precorrin-6A/cobalt-precorrin-6A reductase: HORIV_40490.
Step 10: Cobalt-dihydro-precorrin 6 => Cobalt-precorrin 7. Cobalt-dihydro-precorrin 6 + S-Adenosyl-L-methionine <=> Cobalt-precorrin 7 + S-Adenosyl-L-homocysteine + CO2 (R07774, EC 2.1.1.196). Catalysed by precorrin-6B C5,15-methyltransferase / cobalt-precorrin-6B C5,C15-methyltransferase: HORIV_40480.
Step 11: Cobalt-precorrin 7 => Cobalt-precorrin 8. Cobalt-precorrin 7 + S-Adenosyl-L-methionine <=> Cobalt-precorrin 8 + S-Adenosyl-L-homocysteine (R07775, EC 2.1.1.289). Catalysed by precorrin-6B C5,15-methyltransferase / cobalt-precorrin-6B C5,C15-methyltransferase: HORIV_40480.
Step 12: Cobalt-precorrin 8 <=> Cobyrinate (R05814, EC 5.4.99.60). Catalysed by precorrin-8X/cobalt-precorrin-8 methylmutase: HORIV_40540.
Step 13: Cobyrinate => Cob(II)yrinate a,c diamide. Cobyrinate + 2 L-Glutamine + 2 ATP + 2 H2O <=> Cob(II)yrinate a,c diamide + 2 L-Glutamate + 2 ADP + 2 Orthophosphate (R05815, EC 6.3.5.11). Catalysed by cobyrinic acid a,c-diamide synthase: HORIV_40640.

Further reactions
* Coproporphyrin III => Fe-coproporphyrin III. Fe-coproporphyrin III + 2 H+ <=> Coproporphyrin III + Fe2+ (R11329, EC 4.99.1.9). Catalysed by protoporphyrin/coproporphyrin ferrochelatase: HORIV_45630.
* Cob(I)yrinate a,c diamide => Adenosyl cobyrinate a,c diamide. Cob(I)yrinate a,c diamide + ATP <=> Adenosyl cobyrinate a,c diamide + Triphosphate (R05220, EC 2.5.1.17). Catalysed by cob(I)alamin adenosyltransferase: HORIV_40660, btuR.
* Uroporphyrinogen I => Coproporphyrinogen I. Uroporphyrinogen I <=> Coproporphyrinogen I + 4 CO2 (R04972, EC 4.1.1.37). Catalysed by uroporphyrinogen decarboxylase: hemE.
* Protoporphyrin => Magnesium protoporphyrin. ATP + Protoporphyrin + Magnesium cation + H2O <=> ADP + Orthophosphate + Magnesium protoporphyrin + 2 H+ (R03877, EC 6.6.1.1). Catalysed by magnesium chelatase subunit D: HORIV_40670.
* Fe2+ => Fe3+. Oxygen + 4 Fe2+ + 4 H+ <=> 4 Fe3+ + 2 H2O (R00078, EC 1.16.3.1). Catalysed by bacterioferritin: bfrB (HORIV_08020).
* Bilirubin beta-diglucuronide => D-Urobilinogen. Bilirubin beta-diglucuronide + 2 H2O + 3 Reduced acceptor <=> D-Urobilinogen + 2 D-Glucuronate + 3 Acceptor (R04979, EC 3.2.1.31). Catalysed by beta-glucuronidase: HORIV_14870.
* Heme => Heme O. Heme + H2O + trans,trans-Farnesyl diphosphate <=> Heme O + Diphosphate (R07411, EC 2.5.1.141). Catalysed by heme o synthase: cyoE (HORIV_16590), HORIV_33350.
* Heme O => Heme A. Heme O + H2O + 2 Acceptor <=> Heme A + 2 Reduced acceptor (R07412, EC 1.17.99.9). Catalysed by heme a synthase: HORIV_33320.
* Cob(I)alamin => Cobamide coenzyme. ATP + Cob(I)alamin <=> Triphosphate + Cobamide coenzyme (R01492, EC 2.5.1.17). Catalysed by cob(I)alamin adenosyltransferase: HORIV_40660, btuR.
* L-Threonine O-3-phosphate => D-1-Aminopropan-2-ol O-phosphate. L-Threonine O-3-phosphate <=> D-1-Aminopropan-2-ol O-phosphate + CO2 (R06530, EC 4.1.1.81). Catalysed by threonine-phosphate decarboxylase: cobD (HORIV_41010).
* Cobinamide => Adenosyl cobinamide. ATP + Cobinamide <=> Triphosphate + Adenosyl cobinamide (R07268, EC 2.5.1.17). Catalysed by cob(I)alamin adenosyltransferase: HORIV_40660, btuR.

The pathway described above: Porphyrin metabolism - Vreelandella olivaria
KEGG pathway hol00860
Class: Metabolism > Metabolism of cofactors and vitamins

Modules complete in this genome
* Heme biosynthesis, plants and bacteria, glutamate => heme (M00121)
* Cobalamin biosynthesis, cobyrinate a,c-diamide => cobalamin (M00122)
